XMP biosynthesis via de novo pathway in Clostridium cadaveris

Class: Purine metabolism. Proteins placed by automatic annotation (unreviewed entries).

Sub-pathway: XMP from IMP
Step 1 of 1: IMP dehydrogenase (EC 1.1.1.205). Genes: guaB (SAMN04487885_10970, A0A1I2L8X4)
  IMP + NAD(+) + H2O = XMP + NADH + H(+) [RHEA:11708]
